heme b biosynthesis V (aerobic) in Dictyota dichotoma
Subsystem of 16bestgem Dictyota dichotoma MALE, a genome-scale metabolic model of Dictyota dichotoma. It holds 3 reactions and 12 genes.

1. ferrochelatase
   protoheme + 2 H+ ⇌ protoporphyrin IX + Fe2+  (cytosol)
   Genes: (D_dichotoma_M_contig1554_3886_1) or (D_dichotoma_M_contig639_17329_1) or (D_dichotoma_M_contig680_17696_1) or (D_dichotoma_M_contig356_12016_1)

2. Uroporphyrinogen-III carboxy-lyase
   uroporphyrinogen-III + 4 H+ → coproporphyrinogen III + 4 CO2  (cytosol)
   Genes: (D_dichotoma_M_contig81_18947_1) or (D_dichotoma_M_contig19_5755_1) or (D_dichotoma_M_contig106_551_1) or (D_dichotoma_M_contig289_9977_1)

3. Coproporphyrinogen:oxygen oxidoreductase(decarboxylating)
   coproporphyrinogen III + dioxygen + 2 H+ → protoporphyrinogen IX + 2 CO2 + 2 H2O  (cytosol)
   Genes: (D_dichotoma_M_contig1256_2002_1 and D_dichotoma_M_contig2976_10280_1 and D_dichotoma_M_contig1536_3789_1) or (D_dichotoma_M_contig4121_13488_1) or (D_dichotoma_M_contig1536_3789_1) or (D_dichotoma_M_contig1256_2002_1) or (D_dichotoma_M_contig1256_2002_1 and D_dichotoma_M_contig2976_10280_1)

Genes: D_dichotoma_M_contig1554_3886_1, D_dichotoma_M_contig639_17329_1, D_dichotoma_M_contig680_17696_1, D_dichotoma_M_contig356_12016_1, D_dichotoma_M_contig1256_2002_1, D_dichotoma_M_contig2976_10280_1, D_dichotoma_M_contig1536_3789_1, D_dichotoma_M_contig4121_13488_1, D_dichotoma_M_contig81_18947_1, D_dichotoma_M_contig19_5755_1, D_dichotoma_M_contig106_551_1, D_dichotoma_M_contig289_9977_1